Beta-alanine biosynthesis III

Organism: Erythranthe guttata
Source: Plant Reactome R-MGU-1119297; GO: beta-alanine biosynthetic process (GO:0019483)

Inferred computationally, by protein orthology, from the curated rice pathway; names of forms and residue numbers follow that pathway's proteins.

Part of: Amino acid biosynthesis

Steps, following the curated links (steps without a link are placed after those that make their inputs):

(1) Conversion of uracil to dihydrouracil
Reaction: NADPH + Ura => 5,6-Dihydrouracil + NADP+
Takes place in: plastid stroma
Catalysed by: Migut.D01219.1, dihydropyrimidine dehydrogenase (NADP+) activity (EC 1.3.1.2)
Where:
  Ura = uracil

(2) Conversion of dihydrouracil to ureidopropionate
Reaction: H2O + 5,6-Dihydrouracil => UPROP
Takes place in: cytosol
Catalysed by: Migut.D00673.1, dihydropyrimidinase activity (EC 3.5.2.2)
Where:
  UPROP = N-carbamoyl-beta-alaninate
Leads to: step 3

(3) Formation of Beta-alanine from ureidopropionate
Reaction: H2O + UPROP => NH3 + CO2 + b-Ala
Takes place in: cytosol
Catalysed by: Homologues of Beta-ureidopropionase, beta-ureidopropionase activity (EC 3.5.1.6)
Where:
  b-Ala = beta-alanine zwitterion
  Homologues of Beta-ureidopropionase = any of Migut.B00548.1, Migut.N01097.1

Genes (4): Migut.B00548.1, Migut.D00673.1, Migut.D01219.1, Migut.N01097.1